Membrane Lipid Metabolism in Shimia marina CECT 7688
Subsystem of EMBL GEMs Shimia marina CECT 7688, a genome-scale metabolic model of Shimia marina CECT 7688. It holds 59 reactions and 41 genes.
The model file names no subsystems; reactions are grouped by the subsystem or pathway that their identifiers have in BiGG, VMH, KEGG or MetaCyc, so a group may be only a fragment of its pathway.

- Butanoyl-CoA + Flavin adenine dinucleotide oxidized <=> Crotonoyl-CoA + Flavin adenine dinucleotide reduced in the cytosol. Acyl-CoA dehydrogenase (butanoyl-CoA) (EC 1.3.99.3), encoded by WP_058238068.1 or WP_058238988.1 or WP_058239587.1 or WP_058239782.1 or WP_058239857.1.
- (S)-3-Hydroxybutanoyl-CoA <=> Crotonoyl-CoA + H2O in the cytosol. 3-hydroxyacyl-CoA dehydratase (3-hydroxybutanoyl-CoA) (EC 4.2.1.55), encoded by WP_058238890.1 or WP_058239731.1 or WP_058239781.1 or WP_058239942.1 or WP_058240293.1 or WP_058240846.1.
- Flavin adenine dinucleotide oxidized + Hexanoyl-CoA (n-C6:0CoA) <=> Flavin adenine dinucleotide reduced + Trans-Hex-2-enoyl-CoA in the cytosol. Acyl-CoA dehydrogenase (hexanoyl-CoA) (EC 1.3.99.3), encoded by WP_058238068.1 or WP_058238988.1 or WP_058239587.1 or WP_058239782.1 or WP_058239857.1.
- (S)-3-Hydroxyhexanoyl-CoA <=> H2O + Trans-Hex-2-enoyl-CoA in the cytosol. 3-hydroxyacyl-CoA dehydratase (3-hydroxyhexanoyl-CoA) (EC 4.2.1.74), encoded by WP_058238439.1 or WP_058238890.1 or WP_058239731.1 or WP_058239942.1 or WP_058240293.1 or WP_058240846.1.
- Flavin adenine dinucleotide oxidized + Octanoyl-CoA (n-C8:0CoA) <=> Flavin adenine dinucleotide reduced + Trans-Oct-2-enoyl-CoA in the cytosol. Acyl-CoA dehydrogenase (octanoyl-CoA) (EC 1.3.99.3), encoded by WP_058238068.1 or WP_058238988.1 or WP_058239587.1 or WP_058239782.1 or WP_058239857.1.
- (S)-3-Hydroxyoctanoyl-CoA <=> H2O + Trans-Oct-2-enoyl-CoA in the cytosol. 3-hydroxyacyl-CoA dehydratase (3-hydroxyoctanoyl-CoA) (EC 4.2.1.74), encoded by WP_058238439.1 or WP_058238890.1 or WP_058239731.1 or WP_058239942.1 or WP_058240293.1 or WP_058240846.1.
- Dodecanoyl-CoA (n-C12:0CoA) + Flavin adenine dinucleotide oxidized => Trans-Dodec-2-enoyl-CoA + Flavin adenine dinucleotide reduced in the cytosol. Acyl-CoA dehydrogenase (dodecanoyl-CoA) (EC 1.3.99.3), encoded by WP_058238068.1 or WP_058238988.1 or WP_058239587.1 or WP_058239782.1 or WP_058239857.1.
- (S)-3-Hydroxydodecanoyl-CoA <=> Trans-Dodec-2-enoyl-CoA + H2O in the cytosol. 3-hydroxyacyl-CoA dehydratase (3-hydroxydodecanoyl-CoA) (EC 4.2.1.74), encoded by WP_058238890.1 or WP_058239731.1 or WP_058239942.1 or WP_058240293.1 or WP_058240846.1.
- Flavin adenine dinucleotide oxidized + Tetradecanoyl-CoA (n-C14:0CoA) <=> Flavin adenine dinucleotide reduced + Trans-Tetradec-2-enoyl-CoA in the cytosol. Acyl-CoA dehydrogenase (tetradecanoyl-CoA) (EC 1.3.99.3), encoded by WP_058238068.1 or WP_058238988.1 or WP_058239587.1 or WP_058239782.1 or WP_058239857.1.
- Tetradecenoyl-CoA (n-C14:1CoA) <=> Trans-Tetradec-2-enoyl-CoA in the cytosol. 3-cis-2-trans-enoyl-CoA isomerase (EC 5.3.3.8), encoded by WP_058239731.1 or WP_058240293.1 or WP_058240846.1 or WP_083499016.1.
- (S)-3-Hydroxytetradecanoyl-CoA <=> H2O + Trans-Tetradec-2-enoyl-CoA in the cytosol. 3-hydroxyacyl-CoA dehydratase (3-hydroxytetradecanoyl-CoA) (EC 4.2.1.74), encoded by WP_058238439.1 or WP_058238890.1 or WP_058239731.1 or WP_058239942.1 or WP_058240293.1 or WP_058240846.1.
- Flavin adenine dinucleotide oxidized + Stearoyl-CoA (n-C18:0CoA) <=> Flavin adenine dinucleotide reduced + Trans-Octadec-2-enoyl-CoA in the cytosol. Acyl-CoA dehydrogenase (octadecanoyl-CoA), encoded by WP_058238068.1 or WP_058238988.1 or WP_058239587.1 or WP_058239782.1 or WP_058239857.1.
- Octadecenoyl-CoA (n-C18:1CoA) <=> Trans-Octadec-2-enoyl-CoA in the cytosol. 3-cis-2-trans-enoyl-CoA isomerase (EC 5.3.3.8), encoded by WP_058239731.1 or WP_058240293.1 or WP_058240846.1 or WP_083499016.1.
- (S)-3-Hydroxyoctadecanoyl-CoA <=> H2O + Trans-Octadec-2-enoyl-CoA in the cytosol. 3-hydroxyacyl-CoA dehydratase (3-hydroxyoctadecanoyl-CoA) (EC 4.2.1.134), encoded by WP_058239731.1 or WP_058239942.1 or WP_058240293.1 or WP_058240846.1.
- Hexadecenoyl-CoA (n-C16:1CoA) <=> Trans-Hexadec-2-enoyl-CoA in the cytosol. 3-cis-2-trans-enoyl-CoA isomerase (EC 5.3.3.8), encoded by WP_058239731.1 or WP_058240293.1 or WP_058240846.1 or WP_083499016.1.
- Flavin adenine dinucleotide oxidized + Palmitoyl-CoA (n-C16:0CoA) <=> Flavin adenine dinucleotide reduced + Trans-Hexadec-2-enoyl-CoA in the cytosol. Acyl-CoA dehydrogenase (hexadecanoyl-CoA) (EC 1.3.99.3), encoded by WP_058238068.1 or WP_058238988.1 or WP_058239587.1 or WP_058239782.1 or WP_058239857.1.
- (S)-3-Hydroxyhexadecanoyl-CoA <=> H2O + Trans-Hexadec-2-enoyl-CoA in the cytosol. 3-hydroxyacyl-CoA dehydratase (3-hydroxyhexadecanoyl-CoA) (EC 4.2.1.74), encoded by WP_058238439.1 or WP_058238890.1 or WP_058239731.1 or WP_058239942.1 or WP_058240293.1 or WP_058240846.1.
- 2 Acetyl-CoA <=> Acetoacetyl-CoA + Coenzyme A in the cytosol. Acetyl-CoA C-acetyltransferase (EC 2.3.1.9), encoded by WP_058238071.1 or WP_058239786.1 or WP_058241160.1 or WP_058241401.1.
- Acetoacetyl-CoA + H+ + Nicotinamide adenine dinucleotide - reduced <=> (S)-3-Hydroxybutanoyl-CoA + Nicotinamide adenine dinucleotide in the cytosol. 3-hydroxyacyl-CoA dehydrogenase (acetoacetyl-CoA) (EC 1.1.1.35), encoded by WP_058238343.1 or WP_058239942.1 or WP_058240384.1.
- (S)-3-Hydroxybutanoyl-CoA + Nicotinamide adenine dinucleotide => Acetoacetyl-CoA + H+ + Nicotinamide adenine dinucleotide - reduced in the cytosol. 3-hydroxyacyl-CoA dehydrogenase (acetoacetyl-CoA) (EC 1.1.1.35), encoded by WP_058239198.1 or WP_058239781.1 or WP_058239942.1 or WP_058240846.1 or WP_083499016.1.
- Acetoacetyl-CoA + Coenzyme A => 2 Acetyl-CoA in the cytosol. 3-ketoacyl-CoA thiolase (EC 2.3.1.9), encoded by WP_058239495.1.
- Acetyl-CoA + Butanoyl-CoA <=> 3-Oxohexanoyl-CoA + Coenzyme A in the cytosol. Acetyl-CoA C-acyltransferase (butanoyl-CoA) (r) (EC 2.3.1.9), encoded by WP_058238071.1 or WP_058241160.1.
- 3-Oxohexanoyl-CoA + H+ + Nicotinamide adenine dinucleotide - reduced <=> (S)-3-Hydroxyhexanoyl-CoA + Nicotinamide adenine dinucleotide in the cytosol. 3-hydroxyacyl-CoA dehydrogenase (3-oxohexanoyl-CoA) (EC 1.1.1.35), encoded by WP_058238343.1 or WP_058239942.1 or WP_058240384.1.
- (S)-3-Hydroxyhexanoyl-CoA + Nicotinamide adenine dinucleotide => 3-Oxohexanoyl-CoA + H+ + Nicotinamide adenine dinucleotide - reduced in the cytosol. 3-hydroxyacyl-CoA dehydrogenase (3-oxohexanoyl-CoA) (EC 1.1.1.35), encoded by WP_058239198.1 or WP_058239942.1 or WP_058240846.1 or WP_083499016.1.
- Acetyl-CoA + Hexanoyl-CoA (n-C6:0CoA) <=> 3-Oxooctanoyl-CoA + Coenzyme A in the cytosol. Acetyl-CoA C-acyltransferase (hexanoyl-CoA) (r) (EC 2.3.1.9), encoded by WP_058238071.1 or WP_058241160.1.
- 3-Oxooctanoyl-CoA + H+ + Nicotinamide adenine dinucleotide - reduced <=> (S)-3-Hydroxyoctanoyl-CoA + Nicotinamide adenine dinucleotide in the cytosol. 3-hydroxyacyl-CoA dehydrogenase (3-oxooctanoyl-CoA) (EC 1.1.1.35), encoded by WP_058238343.1 or WP_058239942.1 or WP_058240384.1.
- (S)-3-Hydroxyoctanoyl-CoA + Nicotinamide adenine dinucleotide => 3-Oxooctanoyl-CoA + H+ + Nicotinamide adenine dinucleotide - reduced in the cytosol. 3-hydroxyacyl-CoA dehydrogenase (3-oxooctanoyl-CoA) (EC 1.1.1.35), encoded by WP_058239198.1 or WP_058239942.1 or WP_058240846.1 or WP_083499016.1.
- Acetyl-CoA + Octanoyl-CoA (n-C8:0CoA) <=> 3-Oxodecanoyl-CoA + Coenzyme A in the cytosol. Acetyl-CoA C-acyltransferase (octanoyl-CoA) (r) (EC 2.3.1.9), encoded by WP_058238071.1 or WP_058241160.1.
- 3-Oxodecanoyl-CoA + H+ + Nicotinamide adenine dinucleotide - reduced <=> (S)-3-Hydroxydecanoyl-CoA + Nicotinamide adenine dinucleotide in the cytosol. 3-hydroxyacyl-CoA dehydrogenase (3-oxodecanoyl-CoA) (EC 1.1.1.35), encoded by WP_058238343.1 or WP_058239942.1 or WP_058240384.1.
- (S)-3-Hydroxydecanoyl-CoA <=> Trans-Dec-2-enoyl-CoA + H2O in the cytosol. 3-hydroxyacyl-CoA dehydratase (3-hydroxydecanoyl-CoA) (EC 4.2.1.74), encoded by WP_058238439.1 or WP_058238890.1 or WP_058239731.1 or WP_058239942.1 or WP_058240293.1 or WP_058240846.1.
- Decanoyl-CoA (n-C10:0CoA) + Flavin adenine dinucleotide oxidized <=> Trans-Dec-2-enoyl-CoA + Flavin adenine dinucleotide reduced in the cytosol. Acyl-CoA dehydrogenase (decanoyl-CoA) (EC 1.3.99.3), encoded by WP_058238068.1 or WP_058238988.1 or WP_058239587.1 or WP_058239782.1 or WP_058239857.1.
- (S)-3-Hydroxydecanoyl-CoA + Nicotinamide adenine dinucleotide => 3-Oxodecanoyl-CoA + H+ + Nicotinamide adenine dinucleotide - reduced in the cytosol. 3-hydroxyacyl-CoA dehydrogenase (3-oxodecanoyl-CoA) (EC 1.1.1.35), encoded by WP_058239198.1 or WP_058239942.1 or WP_058240846.1 or WP_083499016.1.
- Acetyl-CoA + Dodecanoyl-CoA (n-C12:0CoA) <=> 3-Oxotetradecanoyl-CoA + Coenzyme A in the cytosol. Acetyl-CoA C-acyltransferase (dodecanoyl-CoA) (r) (EC 2.3.1.9), encoded by WP_058238071.1 or WP_058241160.1.
- 3-Oxotetradecanoyl-CoA + H+ + Nicotinamide adenine dinucleotide - reduced <=> (S)-3-Hydroxytetradecanoyl-CoA + Nicotinamide adenine dinucleotide in the cytosol. 3-hydroxyacyl-CoA dehydrogenase (3-oxotetradecanoyl-CoA) (EC 1.1.1.35), encoded by WP_058238343.1 or WP_058239942.1 or WP_058240384.1.
- (S)-3-Hydroxytetradecanoyl-CoA + Nicotinamide adenine dinucleotide => 3-Oxotetradecanoyl-CoA + H+ + Nicotinamide adenine dinucleotide - reduced in the cytosol. 3-hydroxyacyl-CoA dehydrogenase (3-oxotetradecanoyl-CoA) (EC 1.1.1.35), encoded by WP_058239198.1 or WP_058239942.1 or WP_058240846.1 or WP_083499016.1.
- Acetyl-CoA + Tetradecanoyl-CoA (n-C14:0CoA) <=> 3-Oxohexadecanoyl-CoA + Coenzyme A in the cytosol. Acetyl-CoA C-acyltransferase (tetradecanoyl-CoA) (r) (EC 2.3.1.9), encoded by WP_058238071.1 or WP_058241160.1.
- 3-Oxohexadecanoyl-CoA + H+ + Nicotinamide adenine dinucleotide - reduced <=> (S)-3-Hydroxyhexadecanoyl-CoA + Nicotinamide adenine dinucleotide in the cytosol. 3-hydroxyacyl-CoA dehydrogenase (3-oxohexadecanoyl-CoA) (EC 1.1.1.35), encoded by WP_058238343.1 or WP_058239942.1 or WP_058240384.1.
- (S)-3-Hydroxyhexadecanoyl-CoA + Nicotinamide adenine dinucleotide => 3-Oxohexadecanoyl-CoA + H+ + Nicotinamide adenine dinucleotide - reduced in the cytosol. 3-hydroxyacyl-CoA dehydrogenase (3-oxohexadecanoyl-CoA) (EC 1.1.1.35), encoded by WP_058239198.1 or WP_058239942.1 or WP_058240846.1 or WP_083499016.1.
- 3-Oxooctadecanoyl-CoA + Coenzyme A <=> Acetyl-CoA + Palmitoyl-CoA (n-C16:0CoA) in the cytosol. Acetyl-CoA acyltransferase (hexadecanoyl-CoA), (r), encoded by WP_058238071.1.
- Acetyl-CoA + ATP + Bicarbonate => ADP + H+ + Malonyl-CoA + Phosphate in the cytosol. Acetyl-CoA carboxylase (EC 6.4.1.2), encoded by WP_058240040.1 and WP_058240041.1 and WP_058241052.1 and WP_058241203.1.
- Acyl carrier protein + Malonyl-CoA <=> Coenzyme A + Malonyl-[acyl-carrier protein] in the cytosol. Malonyl-CoA-ACP transacylase (EC 2.3.1.86), encoded by WP_058240596.1.
- Acetoacetyl-ACP + 14 H+ + 4 Malonyl-[acyl-carrier protein] + 10 Nicotinamide adenine dinucleotide phosphate - reduced => 4 Acyl carrier protein + 4 CO2 + Dodecanoyl-ACP (n-C12:0ACP) + 5 H2O + 10 Nicotinamide adenine dinucleotide phosphate in the cytosol. Fatty acid biosynthesis (n-C12:0), encoded by (WP_058240282.1 and WP_058240598.1 and WP_058240601.1 and WP_058241508.1) or (WP_058240282.1 and WP_058240598.1 and WP_058241241.1 and WP_058241508.1) or (WP_058240598.1 and WP_058240601.1 and WP_058241239.1 and WP_058241508.1) or (WP_058240598.1 and WP_058241239.1 and WP_058241241.1 and WP_058241508.1).
- Acyl carrier protein + Acetyl-CoA <=> Acetyl-ACP + Coenzyme A in the cytosol. Acetyl-CoA ACP transacylase (EC 2.3.1.86), encoded by WP_058239170.1 or WP_058239531.1 or WP_058240601.1 or WP_058241241.1 or (WP_058239170.1 and WP_058240599.1).
- Acetyl-ACP + H+ + Malonyl-[acyl-carrier protein] => Acyl carrier protein + Acetoacetyl-ACP + CO2 in the cytosol. Beta-ketoacyl-ACP synthase (EC 2.3.1.86), encoded by WP_058239170.1 or WP_058239431.1 or WP_058239531.1 or WP_058240601.1 or WP_058240913.1 or WP_058241241.1 or (WP_058239170.1 and WP_058240913.1).
- Acetoacetyl-ACP + 17 H+ + 5 Malonyl-[acyl-carrier protein] + 12 Nicotinamide adenine dinucleotide phosphate - reduced => 5 Acyl carrier protein + 5 CO2 + 6 H2O + Myristoyl-ACP (n-C14:0ACP) + 12 Nicotinamide adenine dinucleotide phosphate in the cytosol. Fatty acid biosynthesis (n-C14:0), encoded by (WP_058238229.1 and WP_058239431.1 and WP_058240282.1 and WP_058241508.1) or (WP_058240282.1 and WP_058240598.1 and WP_058240601.1 and WP_058241508.1) or (WP_058240282.1 and WP_058240598.1 and WP_058241241.1 and WP_058241508.1) or (WP_058240598.1 and WP_058240601.1 and WP_058241239.1 and WP_058241508.1) or (WP_058240598.1 and WP_058241239.1 and WP_058241241.1 and WP_058241508.1).
- Acetoacetyl-ACP + 16 H+ + 5 Malonyl-[acyl-carrier protein] + 11 Nicotinamide adenine dinucleotide phosphate - reduced => 5 Acyl carrier protein + 5 CO2 + 6 H2O + 11 Nicotinamide adenine dinucleotide phosphate + Cis-tetradec-7-enoyl-[acyl-carrier protein] (n-C14:1) in the cytosol. Fatty acid biosynthesis (n-C14:1), encoded by WP_058240282.1 and WP_058240598.1 and WP_058241239.1 and WP_058241241.1 and WP_058241508.1.
- Acetoacetyl-ACP + 20 H+ + 6 Malonyl-[acyl-carrier protein] + 14 Nicotinamide adenine dinucleotide phosphate - reduced => 6 Acyl carrier protein + 6 CO2 + 7 H2O + 14 Nicotinamide adenine dinucleotide phosphate + Palmitoyl-ACP (n-C16:0ACP) in the cytosol. Fatty acid biosynthesis (n-C16:0), encoded by (WP_058238229.1 and WP_058239431.1 and WP_058240282.1 and WP_058241508.1) or (WP_058240282.1 and WP_058240598.1 and WP_058240601.1 and WP_058241508.1) or (WP_058240282.1 and WP_058240598.1 and WP_058241241.1 and WP_058241508.1) or (WP_058240598.1 and WP_058240601.1 and WP_058241239.1 and WP_058241508.1) or (WP_058240598.1 and WP_058241239.1 and WP_058241241.1 and WP_058241508.1).
- Acetoacetyl-ACP + 19 H+ + 6 Malonyl-[acyl-carrier protein] + 13 Nicotinamide adenine dinucleotide phosphate - reduced => 6 Acyl carrier protein + 6 CO2 + 7 H2O + Cis-hexadec-9-enoyl-[acyl-carrier protein] (n-C16:1) + 13 Nicotinamide adenine dinucleotide phosphate in the cytosol. Fatty acid biosynthesis (n-C16:1), encoded by WP_058240282.1 and WP_058240598.1 and WP_058241239.1 and WP_058241241.1 and WP_058241508.1.
- Acetoacetyl-ACP + 22 H+ + 7 Malonyl-[acyl-carrier protein] + 15 Nicotinamide adenine dinucleotide phosphate - reduced => 7 Acyl carrier protein + 7 CO2 + 8 H2O + 15 Nicotinamide adenine dinucleotide phosphate + Cis-octadec-11-enoyl-[acyl-carrier protein] (n-C18:1) in the cytosol. Fatty acid biosynthesis (n-C18:1), encoded by (WP_058238229.1 and WP_058239431.1 and WP_058240282.1 and WP_058241508.1) or (WP_058240282.1 and WP_058240598.1 and WP_058240601.1 and WP_058241239.1 and WP_058241241.1 and WP_058241508.1).
- Dodecanoyl-ACP (n-C12:0ACP) + 2 H+ + Malonyl-[acyl-carrier protein] + Nicotinamide adenine dinucleotide phosphate - reduced => (R)-3-Hydroxytetradecanoyl-[acyl-carrier protein] + Acyl carrier protein + CO2 + Nicotinamide adenine dinucleotide phosphate in the cytosol. 3-hydroxy-myristoyl-ACP synthesis, encoded by (WP_058240598.1 and WP_058240601.1) or (WP_058240598.1 and WP_058241241.1) or (WP_058239170.1 and WP_058240385.1 and WP_058240913.1) or (WP_058239170.1 and WP_058240913.1 and WP_058241400.1).
- Acetyl-CoA + H+ + Malonyl-[acyl-carrier protein] => Acetoacetyl-ACP + CO2 + Coenzyme A in the cytosol. Beta-ketoacyl-ACP synthase (2) (EC 2.3.1.180), encoded by WP_058239170.1 or WP_058239531.1 or WP_058240601.1 or (WP_058239170.1 and WP_058240913.1).
- H+ + Malonyl-[acyl-carrier protein] => Acetyl-ACP + CO2 in the cytosol. Malonyl-ACP decarboxylase (EC 4.1.1.87), encoded by WP_058239170.1 or WP_058239531.1 or WP_058240601.1 or WP_058240913.1 or WP_058241241.1.
- 3-Oxododecanoyl-CoA + Coenzyme A => Acetyl-CoA + Decanoyl-CoA (n-C10:0CoA) in the cytosol. Acetyl-CoA C-acyltransferase (decanoyl-CoA) (r) (EC 2.3.1.9), encoded by WP_058238071.1 or WP_058241160.1.
- H2O + 0.02 CDPdiacylglycerol (E coli) => CMP + 2 H+ + 0.02 Phosphatidate (E.coli) in the cytosol. CDP-Diacylglycerol pyrophostatase (Ecoli), no gene assigned.
- CTP + H+ + 0.02 Phosphatidate (E.coli) <=> Diphosphate + 0.02 CDPdiacylglycerol (E coli) in the cytosol. CDP-Diacylglycerol synthetase (Ecoli), encoded by WP_058240279.1.
- 3-Oxododecanoyl-CoA + H+ + Nicotinamide adenine dinucleotide - reduced <=> (S)-3-Hydroxydodecanoyl-CoA + Nicotinamide adenine dinucleotide in the cytosol. 3-hydroxyacyl-CoA dehydrogenase (3-oxododecanoyl-CoA) (EC 1.1.1.35), encoded by WP_058238343.1 or WP_058239942.1 or WP_058240384.1.
- (S)-3-Hydroxydodecanoyl-CoA + Nicotinamide adenine dinucleotide => 3-Oxododecanoyl-CoA + H+ + Nicotinamide adenine dinucleotide - reduced in the cytosol. 3-hydroxyacyl-CoA dehydrogenase (3-oxododecanoyl-CoA) (EC 1.1.1.35), encoded by WP_058239198.1 or WP_058239942.1 or WP_058240846.1 or WP_083499016.1.
- 3-Oxooctadecanoyl-CoA + H+ + Nicotinamide adenine dinucleotide - reduced <=> (S)-3-Hydroxyoctadecanoyl-CoA + Nicotinamide adenine dinucleotide in the cytosol. 3-hydroxyacyl-CoA dehydrogenase (3-oxooctadecanoyl-CoA), peroxisomal (EC 1.1.1.35), encoded by WP_058238343.1 or WP_058239942.1 or WP_058240384.1.
- (S)-3-Hydroxyoctadecanoyl-CoA + Nicotinamide adenine dinucleotide => 3-Oxooctadecanoyl-CoA + H+ + Nicotinamide adenine dinucleotide - reduced in the cytosol. 3-hydroxyacyl-CoA dehydrogenase (3-oxooctadecanoyl-CoA) (EC 1.1.1.35), encoded by WP_058239942.1 or WP_058240846.1 or WP_083499016.1.

Genes: WP_058238071.1, WP_058239786.1, WP_058241160.1, WP_058241401.1, WP_058240040.1, WP_058240041.1, WP_058241052.1, WP_058241203.1, WP_058238068.1, WP_058238988.1, WP_058239587.1, WP_058239782.1, WP_058239857.1, WP_058239170.1, WP_058239531.1, WP_058240601.1, WP_058241241.1, WP_058240599.1, WP_058240282.1, WP_058240598.1, WP_058241508.1, WP_058241239.1, WP_058238229.1, WP_058239431.1, WP_058239731.1, WP_058240293.1, WP_058240846.1, WP_083499016.1, WP_058240279.1, WP_058238890.1, WP_058239781.1, WP_058239942.1, WP_058238439.1, WP_058238343.1, WP_058240384.1, WP_058239198.1, WP_058240913.1, WP_058240385.1, WP_058241400.1, WP_058239495.1, WP_058240596.1